# Protein biosynthesis > translation initiation > Pre-Initiation Complex (PIC) module > eIF1 PIC assembly factor activity > assembly factor (eIF1)

Organism: Brassica oleracea
Source: MapMan bin assignment (PLAZA 5.0)

Genes assigned to this bin (8):
BolC9t57501H BolC3t14095H BolC6t36769H BolC7t46013H BolC8t48699H BolC1t02260H BolC6t36077H BolC9t57416H

Identifier: 17.4.1.1.1
Parent bin: Protein biosynthesis > translation initiation > Pre-Initiation Complex (PIC) module > eIF1 PIC assembly factor activity
